Organism: Homo sapiens

Components:
1. PAFAH1B1 (Platelet-activating factor acetylhydrolase IB subunit beta, UniProt P43034)
2. PAFAH1B2 (Platelet-activating factor acetylhydrolase IB subunit alpha2, UniProt P68402)
3. CCSER2 (Serine-rich coiled-coil domain-containing protein 2, UniProt Q9H7U1)

hu.MAP: huMAP3_06898.1
Evidence: machine learning method evidence used in automatic assertion (ECO:0008004)

Complex: Predicted complex CCSER2-PAFAH1B1-PAFAH1B2
Complex Portal accession: CPX-13787